Dimethylallyl diphosphate biosynthesis in Alloalcanivorax dieselolei B5

Class: Isoprenoid biosynthesis. Proteins placed by automatic annotation (unreviewed entries).

Sub-pathway: dimethylallyl diphosphate from (2E)-4-hydroxy-3-methylbutenyl diphosphate
Step 1 of 1: 4-hydroxy-3-methylbut-2-enyl diphosphate reductase (EC 1.17.7.4). Genes: lytB (B5T_03719, K0CJP8)
  dimethylallyl diphosphate + 2 oxidized [2Fe-2S]-[ferredoxin] + H2O = (2E)-4-hydroxy-3-methylbut-2-enyl diphosphate + 2 reduced [2Fe-2S]-[ferredoxin] + 2 H(+) [RHEA:24825]
  isopentenyl diphosphate + 2 oxidized [2Fe-2S]-[ferredoxin] + H2O = (2E)-4-hydroxy-3-methylbut-2-enyl diphosphate + 2 reduced [2Fe-2S]-[ferredoxin] + 2 H(+) [RHEA:24488]
